Organism: Pisum sativum
Source: MapMan bin assignment (PLAZA 5.0)

Genes assigned to this bin (3):
- Psat5g115640
- Psat3g145920
- Psat5g181280

MapMan bin: RNA biosynthesis > transcriptional regulation > bZIP  transcription factor superfamily > transcription factor (HY5)
Identifier: 15.5.4.3
Parent bin: RNA biosynthesis > transcriptional regulation > bZIP  transcription factor superfamily
